Fatty acid biosynthesis in Bacillus zhangzhouensis

Class: Lipid metabolism. Proteins placed by automatic annotation (unreviewed entries).

Member: beta-ketoacyl-[acyl-carrier-protein] synthase III (EC 2.3.1.180); branched-chain beta-ketoacyl-[acyl-carrier-protein] synthase (EC 2.3.1.300). Genes: fabH (BA70_05220, A0A081L9G4)
  malonyl-[ACP] + acetyl-CoA + H(+) = 3-oxobutanoyl-[ACP] + CO2 + CoA [RHEA:12080]
  2-methylpropanoyl-CoA + malonyl-[ACP] + H(+) = 4-methyl-3-oxopentanoyl-[ACP] + CO2 + CoA [RHEA:42268]
  butanoyl-CoA + malonyl-[ACP] + H(+) = 3-oxohexanoyl-[ACP] + CO2 + CoA [RHEA:42248]
  3-methylbutanoyl-CoA + malonyl-[ACP] + H(+) = 5-methyl-3-oxohexanoyl-[ACP] + CO2 + CoA [RHEA:42272]
  hexanoyl-CoA + malonyl-[ACP] + H(+) = 3-oxooctanoyl-[ACP] + CO2 + CoA [RHEA:42256]
  propanoyl-CoA + malonyl-[ACP] + H(+) = 3-oxopentanoyl-[ACP] + CO2 + CoA [RHEA:42244]
  (2S)-2-methylbutanoyl-CoA + malonyl-[ACP] + H(+) = (4S)-4-methyl-3-oxohexanoyl-[ACP] + CO2 + CoA [RHEA:42276]
  pentanoyl-CoA + malonyl-[ACP] + H(+) = 3-oxoheptanoyl-[ACP] + CO2 + CoA [RHEA:42252]
  heptanoyl-CoA + malonyl-[ACP] + H(+) = 3-oxononanoyl-[ACP] + CO2 + CoA [RHEA:42260]
Member: 3-oxoacyl-[acyl-carrier-protein] reductase (EC 1.1.1.100). Genes: BA70_07350 (A0A081LF56)
  a (3R)-hydroxyacyl-[ACP] + NADP(+) = a 3-oxoacyl-[ACP] + NADPH + H(+) [RHEA:17397]
Member: beta-ketoacyl-[acyl-carrier-protein] synthase I (EC 2.3.1.41); beta-ketoacyl-[acyl-carrier-protein] synthase II (EC 2.3.1.179). Genes: BA70_05215 (A0A081L9G3)
  a fatty acyl-[ACP] + malonyl-[ACP] + H(+) = a 3-oxoacyl-[ACP] + holo-[ACP] + CO2 [RHEA:22836]
  (9Z)-hexadecenoyl-[ACP] + malonyl-[ACP] + H(+) = 3-oxo-(11Z)-octadecenoyl-[ACP] + holo-[ACP] + CO2 [RHEA:55040]
Other members. Genes: BA70_15815 (A0A081LD22), acpP (BA70_07345, A0A081LF55)
